A KEGG organism pathway
Organism: Candidatus Micrarchaeum sp. A_DKE (Prokaryotes > Archaea > Microcaldota > Micrarchaeum)
Derived from the reference map by orthology, which does not show that the pathway is active here.
Only part of this genome's gene assignments is listed here.

## Genes
  Micr_00741: DNA primase [K02316; EC 2.7.7.101]
  pol_3 (Micr_00628): DNA polymerase [K02319; EC 2.7.7.7]
  polC_2 (Micr_00274): DNA polymerase II large subunit [K02322; EC 2.7.7.7]
  polB_2 (Micr_00275): DNA polymerase II small subunit [K02323; EC 2.7.7.7]
  priA_2 (Micr_00244): DNA primase [K02683; EC 2.7.7.102]
  rnhA (Micr_00675): Ribonuclease HI [K03469; EC 3.1.26.4]
  rnhB_2 (Micr_01012): Ribonuclease HII [K03470; EC 3.1.26.4]
  fen_2 (Micr_00269): flap endonuclease-1 [K04799; EC 3.1.-.-]
  rfcL_2 (Micr_00784): replication factor C large subunit [K04800]
  rfcS_2 (Micr_00778): replication factor C small subunit [K04801]
  pcn_3 (Micr_00143): proliferating cell nuclear antigen [K04802]
  mcm_3 (Micr_00924): Minichromosome maintenance protein MCM [K10726; EC 5.6.2.3]

This pathway is DNA replication - Candidatus Micrarchaeum sp. A_DKE.
KEGG pathway miy03030
Class: Genetic Information Processing > Replication and repair
